Chromatin organisation > post-translational histone modification > histone acetylation > NuA4 histone acetyltransferase complex > module shared with NuA4/SWR1 complexes
Eucalyptus grandis, MapMan bin assignment (PLAZA 5.0)

Identifier: 12.3.1.1.5
Parent bin: Chromatin organisation > post-translational histone modification > histone acetylation > NuA4 histone acetyltransferase complex
Child terms with annotated genes: Chromatin organisation > post-translational histone modification > histone acetylation > NuA4 histone acetyltransferase complex > module shared with NuA4/SWR1 complexes > component ARP4 (1); Chromatin organisation > post-translational histone modification > histone acetylation > NuA4 histone acetyltransferase complex > module shared with NuA4/SWR1 complexes > component YAF9 (1); Chromatin organisation > post-translational histone modification > histone acetylation > NuA4 histone acetyltransferase complex > module shared with NuA4/SWR1 complexes > recruitment factor component SWC4 (1)

Chromatin organisation > post-translational histone modification > histone acetylation > NuA4 histone acetyltransferase complex > module shared with NuA4/SWR1 complexes > component ARP4 (1):
LOC104421522

Chromatin organisation > post-translational histone modification > histone acetylation > NuA4 histone acetyltransferase complex > module shared with NuA4/SWR1 complexes > component YAF9 (1):
- LOC104419665 (transcription initiation factor TFIID subunit 14b)

Chromatin organisation > post-translational histone modification > histone acetylation > NuA4 histone acetyltransferase complex > module shared with NuA4/SWR1 complexes > recruitment factor component SWC4 (1):
LOC104426834
